Glycine biosynthesis in Streptomyces luteogriseus

Class: Amino-acid biosynthesis. Proteins placed by automatic annotation (unreviewed entries).

Sub-pathway: glycine from L-serine
Step 1 of 1: glycine hydroxymethyltransferase (EC 2.1.2.1). Genes: glyA (BJ965_002958, A0A7W7DLP3), glyA (BJ965_002354, A0A7W7GER8), glyA (BJ965_000826, A0A7W7GFB8), glyA (BJ965_002477, A0A7W7GJ31)
  (6R)-5,10-methylene-5,6,7,8-tetrahydrofolate + glycine + H2O = (6S)-5,6,7,8-tetrahydrofolate + L-serine [RHEA:15481]
